RNA processing > organelle machinery > pre-mRNA splicing > plastidial RNA splicing > splicing factor (CFM2)
Saccharum spontaneum, MapMan bin assignment (PLAZA 5.0)

Identifier: 16.11.4.1.2
Parent bin: RNA processing > organelle machinery > pre-mRNA splicing > plastidial RNA splicing

Genes assigned to this bin (1):
- Sspon.05G0009680-4D
